Organism: Homo sapiens
Evidence: text mining, prediction, high-throughput screens or automatic expansion of pathway diagrams; not curated as such by hand

Text-mined or predicted regulation:
1. FMR1 (Fragile X messenger ribonucleoprotein 1) acts on [this gene product] [REACH; PMID 24813610]
2. GSK3B (Glycogen synthase kinase-3 beta) acts on [this gene product] [NetworKIN; PMID 17570479]
3. PRKCA (Protein kinase C alpha type) acts on [this gene product] [NetworKIN; PMID 17570479]
4. PRKDC (DNA-dependent protein kinase catalytic subunit) acts on [this gene product] [NetworKIN; PMID 17570479]
5. DNMT1 (DNA (cytosine-5)-methyltransferase 1) induces transcription of [this gene product] [ExTRI; PMID 19943104, 20631324, 22197621]
6. MBD2 (Methyl-CpG-binding domain protein 2) induces transcription of [this gene product] [ExTRI; PMID 16052033, 23011797]
7. POU4F2 (POU domain, class 4, transcription factor 2) represses transcription of [this gene product] [ExTRI, GEREDB; PMID 10597274, 11470235]
8. APEX1 (DNA repair nuclease/redox regulator APEX1) induces transcription of [this gene product] [ExTRI; PMID 20185827]
9. DNMT3A (DNA (cytosine-5)-methyltransferase 3A) induces transcription of [this gene product] [ExTRI; PMID 22197621]
10. DNMT3B (DNA (cytosine-5)-methyltransferase 3B) induces transcription of [this gene product] [ExTRI; PMID 22197621]
11. HOXA9 (Homeobox protein Hox-A9) induces transcription of [this gene product] [GEREDB; PMID 20389018]
12. HR (Lysine-specific demethylase hairless) induces transcription of [this gene product] [ExTRI; PMID 23285190]
13. RELA (Transcription factor p65) regulates transcription of [this gene product] [ARACNe-GTEx, FANTOM4, DoRothEA confidence D; PMID 10961992]
14. SMARCA1 (SWI/SNF-related matrix-associated actin-dependent regulator of chromatin subfamily A member 1) induces transcription of [this gene product] [ExTRI; PMID 9032395]
15. STAT3 (Signal transducer and activator of transcription 3) induces transcription of [this gene product] [GEREDB; PMID 11163768]
16. USF1 (Upstream stimulatory factor 1) regulates transcription of [this gene product] [ENCODE-distal, FANTOM4, DoRothEA confidence D; PMID 10961992]
17. VDR (Vitamin D3 receptor) induces transcription of [this gene product] [GEREDB; PMID 11042697]
18. Transcription factors without a cited paper, each regulates transcription of [this gene product]: BHLHE40, CCNT2, CHD2, FOXA2, GATA1, GATA2, HDAC2, HEY1, HMGN3, HSF1, JUNB, JUND, MAFF, MAFK, MAX, MXI1, RAD21, REST, RXRA, SMARCB1, SPI1, SRF, TAF1, TAL1, TBP, TCF12, TCF4 [ENCODE-distal]; CEBPA, ETS1, MITF [PAZAR, DoRothEA confidence D]; CEBPB, HNF4G, SIN3A [ENCODE-distal, ENCODE-proximal]; ETV4 [RegNetwork, TRED, DoRothEA confidence D]; HNF4A, STAT1 [ENCODE-distal, PAZAR, DoRothEA confidence D]; KDM5B [IntAct, DoRothEA confidence D]; NFYA, NFYB, RFX5, SIX5 [ENCODE-distal, ReMap, DoRothEA confidence D]; RFX1, RFX2 [ReMap, DoRothEA confidence D]
19. Phosphorylation at Ser423 by PLK3 [PhosphoNetworks]
20. Phosphorylation at Thr509 by PRKCA [KEA; PMID 17570479]; PRKG1 [PhosphoNetworks]
21. Phosphorylation at Ser632 by PRKG1 [PhosphoNetworks]; MAPK8 [PhosphoNetworks]
22. Phosphorylation at Thr967 by MAPK8 [PhosphoNetworks]
23. Phosphorylation at Ser988 by ATM [REACH; PMID 16822724, 26383678]; PRKCA [KEA; PMID 17570479]
24. Phosphorylation at Ser1007 by PLK3 [PhosphoNetworks]
25. Phosphorylation at Ser1189 by GSK3B [KEA; PMID 17570479]; MAPK8 [PhosphoNetworks]
26. Phosphorylation at Ser1191 by CHEK2 [PhosphoNetworks]; PRKG1 [PhosphoNetworks]
27. Phosphorylation at Ser1217 by PLK3 [PhosphoNetworks]
28. Phosphorylation at Ser1328 by CHEK2 [PhosphoNetworks]; PRKG1 [PhosphoNetworks]
29. Phosphorylation at Ser1330 by PRKDC [KEA; PMID 17570479]
30. Phosphorylation at Ser1342 by PLK3 [PhosphoNetworks]
31. Phosphorylation at Ser1377 by PLK1 [RLIMS-P; PMID 26745677]
32. Phosphorylation at Ser1387 by PRKDC [KEA; PMID 17570479]
33. Phosphorylation at Thr1394 by ATM [REACH, Sparser; PMID 34301763]
34. Phosphorylation at Ser1423 by FMR1 [REACH; PMID 24813610]; EZH2 [REACH; PMID 19079346]; PRKDC [KEA; PMID 17570479]; CHEK2 [PhosphoNetworks]
35. Phosphorylation at Ser1457 by PRKCA [KEA; PMID 17570479]
36. Phosphorylation at Ser1466 by PRKDC [KEA; PMID 17570479]
37. Phosphorylation at Ser1497 by GSK3B [KEA; PMID 17570479]; MAPK8 [PhosphoNetworks]
38. Phosphorylation at Ser1524 by CHEK2 [RLIMS-P; PMID 24069304]; CHEK1 [Sparser; PMID 28942358]; PRKDC [KEA; PMID 17570479]
39. Phosphorylation at Ser1542 by PLK3 [PhosphoNetworks]

Target: BRCA1
Identifier: P38398
Protein name: Breast cancer type 1 susceptibility protein